Organism: Streptomyces qinzhouensis. Proteins placed by automatic annotation (unreviewed entries).

Sub-pathway: L-kynurenine from L-tryptophan
Step 1 of 2: tryptophan 2,3-dioxygenase (EC 1.13.11.11). Genes: kynA (FQU76_17765, A0A5B8JC49)
  L-tryptophan + O2 = N-formyl-L-kynurenine [RHEA:24536]

Pathway: L-tryptophan degradation via kynurenine pathway (amino-acid degradation) in Streptomyces qinzhouensis.
